MapMan bin: Cell cycle organisation > mitosis and meiosis > metaphase to anaphase transition > Anaphase-Promoting Complex/Cyclosome (APC/C)-dependent ubiquitination > APC/C E3 ubiquitin protein ligase complex > catalytic core subcomplex
Species: Oryza brachyantha
Database: MapMan bin assignment (PLAZA 5.0)
Identifier: 13.3.3.1.1.3
Parent bin: Cell cycle organisation > mitosis and meiosis > metaphase to anaphase transition > Anaphase-Promoting Complex/Cyclosome (APC/C)-dependent ubiquitination > APC/C E3 ubiquitin protein ligase complex
Child terms with annotated genes: Cell cycle organisation > mitosis and meiosis > metaphase to anaphase transition > Anaphase-Promoting Complex/Cyclosome (APC/C)-dependent ubiquitination > APC/C E3 ubiquitin protein ligase complex > catalytic core subcomplex > scaffold component APC2 (1); Cell cycle organisation > mitosis and meiosis > metaphase to anaphase transition > Anaphase-Promoting Complex/Cyclosome (APC/C)-dependent ubiquitination > APC/C E3 ubiquitin protein ligase complex > catalytic core subcomplex > component APC10 (1); Cell cycle organisation > mitosis and meiosis > metaphase to anaphase transition > Anaphase-Promoting Complex/Cyclosome (APC/C)-dependent ubiquitination > APC/C E3 ubiquitin protein ligase complex > catalytic core subcomplex > component APC11 (1)

Cell cycle organisation > mitosis and meiosis > metaphase to anaphase transition > Anaphase-Promoting Complex/Cyclosome (APC/C)-dependent ubiquitination > APC/C E3 ubiquitin protein ligase complex > catalytic core subcomplex > scaffold component APC2 (1):
LOC102712805

Cell cycle organisation > mitosis and meiosis > metaphase to anaphase transition > Anaphase-Promoting Complex/Cyclosome (APC/C)-dependent ubiquitination > APC/C E3 ubiquitin protein ligase complex > catalytic core subcomplex > component APC10 (1):
LOC102713909

Cell cycle organisation > mitosis and meiosis > metaphase to anaphase transition > Anaphase-Promoting Complex/Cyclosome (APC/C)-dependent ubiquitination > APC/C E3 ubiquitin protein ligase complex > catalytic core subcomplex > component APC11 (1):
- OB03G24270
